AGORA2 Pseudoalteromonas arctica MelAa3: Thiamine metabolism
Organism: Pseudoalteromonas arctica MelAa3
10 reactions and 9 genes.
Reactions are grouped by the subsystem they have in other AGORA2 strains.

reaction | equation | compartment | EC | gene rule | PMID
AHMMPS: 4-amino-5-hydroxymethyl-2-methylpyrimidine synthetase | 5-amino-1-(5-phospho-D-ribosyl)imidazole + H2O -> 4-Amino-5-hydroxymethyl-2-methylpyrimidine + glycolaldehyde + 0.5 O2 + phosphate | cytoplasm | - | CXF75_RS12640 | -
HMPK1: hydroxymethylpyrimidine kinase (ATP) | 4-Amino-5-hydroxymethyl-2-methylpyrimidine + ATP -> 4-Amino-2-methyl-5-phosphomethylpyrimidine + ADP + H+ | cytoplasm | 2.7.1.49 | CXF75_RS12620 | -
PMPK: phosphomethylpyrimidine kinase | 4-Amino-2-methyl-5-phosphomethylpyrimidine + ATP -> 2-Methyl-4-amino-5-hydroxymethylpyrimidine diphosphate + ADP | cytoplasm | 2.7.4.7 | CXF75_RS12620 | -
TMPPP: thiamine-phosphate diphosphorylase | 2-Methyl-4-amino-5-hydroxymethylpyrimidine diphosphate + 4-Methyl-5-(2-phosphoethyl)-thiazole + H+ -> Diphosphate + Thiamin monophosphate | cytoplasm | 2.5.1.3 | CXF75_RS12620 | -
TMPK: thiamine-phosphate kinase | ATP + Thiamin monophosphate -> ADP + Thiamine diphosphate | cytoplasm | 2.7.4.16 | CXF75_RS07365 | -
AMPMS2: 4-amino-2-methyl-5-phosphomethylpyrimidine synthetase | 5-amino-1-(5-phospho-D-ribosyl)imidazole + H2O + NAD+ -> 4-Amino-2-methyl-5-phosphomethylpyrimidine + 2 Formate + 3 H+ + NADH | cytoplasm | - | - | -
GLYO: Glycine oxidase | Glycine + O2 -> Hydrogen peroxide + Iminoglycine | cytoplasm | 1.4.3.19 | CXF75_RS12635 | -
GLYO1: Glycine oxidase | Glycine + H2O + O2 -> glyoxylate + Hydrogen peroxide + Ammonium | cytoplasm | 1.4.3.19, 1.4.3.3 | CXF75_RS12635 | -
THZPSN: thiazole phosphate synthesis | ATP + L-cysteine + 1-deoxy-D-xylulose 5-phosphate + L-tyrosine -> 4-Hydroxy-benzyl alcohol + 4-Methyl-5-(2-phosphoethyl)-thiazole + L-alanine + AMP + CO2 + H2O + H+ + Diphosphate | cytoplasm | - | (CXF75_RS03790 or CXF75_RS12615) and unknown genes and CXF75_RS12625 and unknown gene and (CXF75_RS15620 or CXF75_RS16950) | -
TMK: thiamine kinase | ATP + Thiamin -> ADP + H+ + Thiamin monophosphate | cytoplasm | 2.7.1.89 | - | -